MapMan bin: Protein translocation > chloroplast > thylakoid membrane Tat translocation system > component Tha4
Species: Cenchrus purpureus
Database: MapMan bin assignment (PLAZA 5.0)
Identifier: 23.1.6.2
Parent bin: Protein translocation > chloroplast > thylakoid membrane Tat translocation system

Genes assigned to this bin (1):
- GWHGAORA018915
